S-adenosyl-L-methionine biosynthesis in Kineococcus xinjiangensis

Class: Amino-acid biosynthesis. Proteins placed by automatic annotation (unreviewed entries).

Sub-pathway: S-adenosyl-L-methionine from L-methionine
Step 1 of 1: methionine adenosyltransferase (EC 2.5.1.6). Genes: metK (CLV92_105147, A0A2S6IP62)
  L-methionine + ATP + H2O = S-adenosyl-L-methionine + phosphate + diphosphate [RHEA:21080]
